Molybdopterin biosynthesis in Bacillus methanolicus PB1

Class: Cofactor biosynthesis. Proteins placed by automatic annotation (unreviewed entries).

Member: molybdopterin molybdotransferase (EC 2.10.1.1). Genes: PB1_03025 (I3E5V7)
  adenylyl-molybdopterin + molybdate = Mo-molybdopterin + AMP + H(+) [RHEA:35047]
Member: GTP 3',8-cyclase (EC 4.1.99.22). Genes: moaA (PB1_03030, I3E5V8)
  GTP + AH2 + S-adenosyl-L-methionine = (8S)-3',8-cyclo-7,8-dihydroguanosine 5'-triphosphate + 5'-deoxyadenosine + L-methionine + A + H(+) [RHEA:49576]
Member: cyclic pyranopterin monophosphate synthase (EC 4.6.1.17). Genes: moaC (PB1_05832, I3E040)
  (8S)-3',8-cyclo-7,8-dihydroguanosine 5'-triphosphate = cyclic pyranopterin phosphate + diphosphate [RHEA:49580]
Other members. Genes: PB1_16949 (I3DYE4), PB1_07762 (I3E169)
